Organism: Leptospira jelokensis. Proteins placed by automatic annotation (unreviewed entries).

Sub-pathway: ADP-L-glycero-beta-D-manno-heptose from D-glycero-beta-D-manno-heptose 7-phosphate
Step 4 of 4: ADP-glyceromanno-heptose 6-epimerase (EC 5.1.3.20). Genes: rfaD (EHQ62_00885, A0A4Z1AC79)
  ADP-D-glycero-beta-D-manno-heptose = ADP-L-glycero-beta-D-manno-heptose [RHEA:17577]

Pathway: ADP-L-glycero-beta-D-manno-heptose biosynthesis (nucleotide-sugar biosynthesis) in Leptospira jelokensis.
